Selenocompound metabolism - Anser brachyrhynchus (Pink-footed goose)
KEGG pathway abrc00450
Organism: Anser brachyrhynchus (Pink-footed goose)
Projected from a reference pathway through KEGG orthologs, so not all of it need apply to this organism.
Only part of this genome's gene assignments is listed here.
Class: Metabolism > Metabolism of other amino acids

[Reactions]
  L-Selenocysteine => L-Alanine + Hydrogen selenide. L-Selenocysteine + Reduced acceptor <=> Hydrogen selenide + L-Alanine + Acceptor (R03599, EC 4.4.1.16). Catalysed by selenocysteine lyase: SCLY (308199471).
  Hydrogen selenide => Selenophosphoric acid. ATP + Hydrogen selenide + H2O <=> AMP + Selenophosphoric acid + Orthophosphate (R03595, EC 2.7.9.3). Catalysed by selenide, water dikinase: SEPHS1 (308200293).
  O-Phosphoseryl-tRNA(Sec) + Selenophosphoric acid => L-Selenocysteinyl-tRNA(Sec). O-Phosphoseryl-tRNA(Sec) + Selenophosphoric acid + H2O <=> L-Selenocysteinyl-tRNA(Sec) + 2 Orthophosphate (R08224, EC 2.9.1.2). Catalysed by O-phospho-L-seryl-tRNASec:L-selenocysteinyl-tRNA synthase: SEPSECS (308194686).
  Se-Methyl-L-selenocysteine => Methaneselenol. Se-Methyl-L-selenocysteine + H2O <=> Pyruvate + Ammonia + Methaneselenol (R09366, EC 4.4.1.13). Catalysed by kynurenine---oxoglutarate transaminase / cysteine-S-conjugate beta-lyase / glutamine---phenylpyruvate transaminase: LOC308180523 (308180523).
  Se-Methyl-L-selenocysteine => Methylselenopyruvate. Se-Methyl-L-selenocysteine + 4-Methylthio-2-oxobutanoic acid <=> Methylselenopyruvate + L-Methionine (R09373, EC 2.6.1.-). Catalysed by kynurenine---oxoglutarate transaminase / cysteine-S-conjugate beta-lyase / glutamine---phenylpyruvate transaminase: LOC308180523.
  L-Selenocystathionine => Selenohomocysteine. L-Selenocystathionine + H2O <=> Selenohomocysteine + Ammonia + Pyruvate (R04941, EC 4.4.1.13). Catalysed by kynurenine---oxoglutarate transaminase / cysteine-S-conjugate beta-lyase / glutamine---phenylpyruvate transaminase: LOC308180523.
  Selenite => Hydrogen selenide. Hydrogen selenide + 3 NADP+ + 3 H2O <=> Selenite + 3 NADPH + 5 H+ (R03596, EC 1.8.1.9). Catalysed by thioredoxin reductase (NADPH): TXNRD1 (308178877), TXNRD2 (308179505), TXNRD3 (308200343).
  Methylselenic acid => Methaneselenol. 2 NADPH + 2 H+ + Methylselenic acid <=> 2 NADP+ + 2 H2O + Methaneselenol (R09372, EC 1.8.1.9). Catalysed by thioredoxin reductase (NADPH): TXNRD1, TXNRD2, TXNRD3.
